One subsystem of Gut microbiome atlas model msp_1371, a genome-scale metabolic model of unclassified Muribaculaceae (metagenomic species pangenome msp_1371): 16 reactions.
The model file names no subsystems; reactions are grouped by the subsystem or pathway that their identifiers have in BiGG, VMH, KEGG or MetaCyc, so a group may be only a fragment of its pathway.

1. 5-Aminolevulinate hydro-lyase(adding 5-aminolevulinate and, EC 4.2.1.24
   2 5-Aminolevulinate => 2 H2O + H+ + Porphobilinogen  (cytosol)

2. Porphobilinogen ammonia-lyase (polymerizing), EC 2.5.1.61, 4.3.1.8
   H2O + 4 Porphobilinogen => 4 NH3 + Hydroxymethylbilane  (cytosol)

3. Hydroxymethylbilane hydro-lyase(cyclizing), EC 4.2.1.75
   Hydroxymethylbilane <=> H2O + UroporphyrinogenIII  (cytosol)

4. S-Adenosyl-L-methionine:uroporphyrin-III C-methyltransferase, EC 2.1.1.107
   2 S-Adenosyl-L-methionine + UroporphyrinogenIII <=> 2 S-Adenosyl-homocysteine + 2 H+ + Precorrin 2  (cytosol)

5. S-adenosyl-L-methionine:precorrin-4 C11 methyltransferase, EC 2.1.1.133
   S-Adenosyl-L-methionine + Precorrin 4 <=> S-Adenosyl-homocysteine + H+ + Precorrin 5  (cytosol)

6. cobalt-precorrin-4 methyltransferase, EC 2.1.1.133
   S-Adenosyl-L-methionine + Cobalt-precorrin 4 <=> S-Adenosyl-homocysteine + Cobalt-precorrin 5  (cytosol)

7. Protoporphyrin ferro-lyase, EC 4.99.1.1
   Protoporphyrin + Fe2+ => Heme + 2 H+  (cytosol)

8. (S)-4-Amino-5-oxopentanoate 4,5-aminomutase, EC 5.4.3.8
   5-Aminolevulinate <=> L-Glutamate1-semialdehyde  (cytosol)

9. L-glutamate-semialdehyde: NADP+, EC 1.2.1.70
   NADPH + H+ + L-Glutamyl-tRNA-Glu <=> NADP + L-Glutamate1-semialdehyde + tRNA-Glu  (cytosol)

10. L-Glutamate:tRNA(Glu) ligase (AMP-forming), EC 6.1.1.17, 6.1.1.24
   ATP + L-Glutamate + H+ + tRNA-Glu => PPi + AMP + L-Glutamyl-tRNA-Glu  (cytosol)

11. Adenosylcobalamin 5'-phosphate synthase, EC 2.7.8.26
   alpha-Ribazole + Adenosylcobinamide-GDP <=> GMP + Calomide  (cytosol)

12. cob(I)alamin adenosyltransferase, EC 2.5.1.17
   ATP + Cbl <=> Calomide + Triphosphate  (cytosol)

13. ATP:cob(I)yrinic acid-a,c-diamide Cobeta-adenosyltransferase, EC 2.5.1.17
   Triphosphate + Adenosyl cobyrinate diamide => ATP + Cob(I)yrinate diamide  (cytosol)

14. ATP:cobinamide Cobeta-adenosyltransferase, EC 2.5.1.17
   Triphosphate + Adenosyl cobinamide => ATP + Cobinamide  (cytosol)

15. 7-hydroxychlorophyllide-a:NAD+ oxidoreductase, EC 1.1.1.294
   NAD + 7-Hydroxychlorophyllide a => NADH + H+ + Chlorophyllide b  (cytosol)

16. 7-hydroxychlorophyllide-a:NADP+ oxidoreductase, EC 1.1.1.294
   NADP + 7-Hydroxychlorophyllide a <=> NADPH + H+ + Chlorophyllide b  (cytosol)

Subsystem: Porphyrin and chlorophyll metabolism